Organism: Acanthocheilonema viteae. Proteins placed by automatic annotation (unreviewed entries).

Sub-pathway: L-proline from L-glutamate 5-semialdehyde
Step 1 of 1: pyrroline-5-carboxylate reductase (EC 1.5.1.2). Genes: NAV_LOCUS4892 (A0A498SJG4)
  L-proline + NADP(+) = (S)-1-pyrroline-5-carboxylate + NADPH + 2 H(+) [RHEA:14109]

Pathway: L-proline biosynthesis (amino-acid biosynthesis) in Acanthocheilonema viteae.
